16bestgem Ectocarpus fasciculatus MALE: 3-phosphoinositide biosynthesis
Organism: Ectocarpus fasciculatus
5 reactions and 48 genes.

1. 2.7.8.11-RXN
   a CDP-diacylglycerol + myo-inositol -> a 1-phosphatidyl-1D-myo-inositol + CMP + H+  (cytosol)
   Genes: (E_fasciculatus_M_contig271_9084_1 and E_fasciculatus_M_contig9_18530_1) or (E_fasciculatus_M_contig271_9084_1) or (E_fasciculatus_M_contig9_18530_1)

2. 1-phosphatidylinositol-3-kinase
   a 1-phosphatidyl-1D-myo-inositol + ATP -> a 1-phosphatidyl-1D-myo-inositol 3-phosphate + ADP + H+  (cytosol)
   Genes: (E_fasciculatus_M_contig50_14150_1 and E_fasciculatus_M_contig34_11124_1 and E_fasciculatus_M_contig34_11125_1) or (E_fasciculatus_M_contig55_14670_1 and E_fasciculatus_M_contig149_3753_1) or (E_fasciculatus_M_contig49_13834_1 and E_fasciculatus_M_contig49_13833_1) or (E_fasciculatus_M_contig49_13834_1) or (E_fasciculatus_M_contig55_14670_1) or (E_fasciculatus_M_contig1_136_1) or (E_fasciculatus_M_contig50_14150_1) or (E_fasciculatus_M_contig243_8155_1) or (E_fasciculatus_M_contig55_14672_1) or (E_fasciculatus_M_contig49_13833_1) or (E_fasciculatus_M_contig34_11124_1 and E_fasciculatus_M_contig34_11125_1) or (E_fasciculatus_M_contig34_11128_1) or (E_fasciculatus_M_contig149_3753_1) or (E_fasciculatus_M_contig1_136_1 and E_fasciculatus_M_contig1_135_1) or (E_fasciculatus_M_contig50_14151_1)

3. 1-phosphatidylinositol-3-phosphate 5-kinase
   a 1-phosphatidyl-1D-myo-inositol 3-phosphate + ATP -> 1-phosphatidyl-1D-myo-inositol 3,5-bisphosphate + ADP + H+  (cytosol)
   Genes: (E_fasciculatus_M_contig62_15692_1) or (E_fasciculatus_M_contig277_9146_1 and E_fasciculatus_M_contig277_9147_1) or (E_fasciculatus_M_contig3_10047_1) or (E_fasciculatus_M_contig148_3731_1) or (E_fasciculatus_M_contig64_15914_1) or (E_fasciculatus_M_contig475_13681_1)

4. 1-phosphatidylinositol 4-kinase
   a 1-phosphatidyl-1D-myo-inositol + ATP -> ADP + H+ + a 1-phosphatidyl-1D-myo-inositol 4-phosphate  (cytosol)
   Genes: (E_fasciculatus_M_contig390_12076_1) or (E_fasciculatus_M_contig453_13385_1) or (E_fasciculatus_M_contig113_1611_1) or (E_fasciculatus_M_contig17_4923_1) or (E_fasciculatus_M_contig184_5579_1) or (E_fasciculatus_M_contig113_1632_1) or (E_fasciculatus_M_contig25_8410_1 and E_fasciculatus_M_contig113_1611_1) or (E_fasciculatus_M_contig25_8410_1) or (E_fasciculatus_M_contig19_5853_1) or (E_fasciculatus_M_contig222_7503_1 and E_fasciculatus_M_contig222_7502_1)

5. 1-phosphatidylinositol-4-phosphate 5-kinase
   a 1-phosphatidyl-1D-myo-inositol 4-phosphate + ATP -> a 1-phosphatidyl-1D-myo-inositol 4,5-bisphosphate + ADP + H+  (cytosol)
   Genes: (E_fasciculatus_M_contig107_1142_1) or (E_fasciculatus_M_contig83_18016_1) or (E_fasciculatus_M_contig83_17964_1) or (E_fasciculatus_M_contig323_10759_1) or (E_fasciculatus_M_contig11_1416_1) or (E_fasciculatus_M_contig43_13062_1) or (E_fasciculatus_M_contig88_18295_1) or (E_fasciculatus_M_contig14_3365_1) or (E_fasciculatus_M_contig168_4839_1) or (E_fasciculatus_M_contig128_2519_1) or (E_fasciculatus_M_contig34_11089_1) or (E_fasciculatus_M_contig182_5522_1) or (E_fasciculatus_M_contig34_11089_1 and E_fasciculatus_M_contig34_11088_1) or (E_fasciculatus_M_contig88_18295_1 and E_fasciculatus_M_contig107_1142_1 and E_fasciculatus_M_contig11_1416_1 and E_fasciculatus_M_contig323_10759_1) or (E_fasciculatus_M_contig34_11088_1) or (E_fasciculatus_M_contig11_1360_1) or (E_fasciculatus_M_contig210_7084_1) or (E_fasciculatus_M_contig11_1416_1 and E_fasciculatus_M_contig323_10759_1) or (E_fasciculatus_M_contig98_19057_1)